Fatty acid biosynthesis in Paracoccus alkenifer

Class: Lipid metabolism. Proteins placed by automatic annotation (unreviewed entries).

Member: enoyl-[acyl-carrier-protein] reductase (NADH) (EC 1.3.1.9). Genes: SAMN04488075_1477 (A0A1H6LIR9), SAMN04488075_2445 (A0A1H6N333)
  a 2,3-saturated acyl-[ACP] + NAD(+) = a (2E)-enoyl-[ACP] + NADH + H(+) [RHEA:10240]
Member: beta-ketoacyl-[acyl-carrier-protein] synthase III (EC 2.3.1.180). Genes: fabH (SAMN04488075_0393, A0A1H6JLY4)
  malonyl-[ACP] + acetyl-CoA + H(+) = 3-oxobutanoyl-[ACP] + CO2 + CoA [RHEA:12080]
Member: 3-hydroxyacyl-[acyl-carrier-protein] dehydratase (EC 4.2.1.59). Genes: SAMN04488075_2443 (A0A1H6MRR0)
  a (3R)-hydroxyacyl-[ACP] = a (2E)-enoyl-[ACP] + H2O [RHEA:13097]
Member: 3-oxoacyl-[acyl-carrier-protein] reductase (EC 1.1.1.100). Genes: SAMN04488075_0541 (A0A1H6JY92)
  a (3R)-hydroxyacyl-[ACP] + NADP(+) = a 3-oxoacyl-[ACP] + NADPH + H(+) [RHEA:17397]
Member: beta-ketoacyl-[acyl-carrier-protein] synthase I (EC 2.3.1.41); beta-ketoacyl-[acyl-carrier-protein] synthase II (EC 2.3.1.179). Genes: SAMN04488075_0126 (A0A1H6JBH0), SAMN04488075_0302 (A0A1H6JHJ3)
  a fatty acyl-[ACP] + malonyl-[ACP] + H(+) = a 3-oxoacyl-[ACP] + holo-[ACP] + CO2 [RHEA:22836]
  (9Z)-hexadecenoyl-[ACP] + malonyl-[ACP] + H(+) = 3-oxo-(11Z)-octadecenoyl-[ACP] + holo-[ACP] + CO2 [RHEA:55040]
Other members. Genes: SAMN04488075_0378 (A0A1H6JH44), acpP (SAMN04488075_0540, A0A1H6JYA6)
